Protein sumoylation in Glossina pallidipes

Class: Protein modification. Proteins placed by automatic annotation (unreviewed entries).

Other members. Genes: GPAI025854 (A0A1A9ZUX3), GPAI027729 (A0A1A9ZX08), GPAI035628 (A0A1B0A665), GPAI043837 (A0A1B0AF63)
